Integrated stress response (ISR) signaling pathway - Theropithecus gelada (gelada)
KEGG pathway tge04156
Organism: Theropithecus gelada (gelada) (Eukaryotes > Animals > Mammals > Primates)
Derived from the reference map by orthology, which does not show that the pathway is active here.
Class: Cellular Processes > Cell growth and death

Genes
* EIF2S1 (112629021): eukaryotic translation initiation factor 2 subunit 1 [K03237]
* EIF2S2 (112632646): translation initiation factor 2 subunit 2 [K03238]
* EIF2B1 (112633998): translation initiation factor eIF-2B subunit alpha isoform X1 [K03239]
* EIF2B5 (112618280): translation initiation factor eIF-2B subunit epsilon isoform X1 [K03240]
* EIF2B3 (112636275): translation initiation factor eIF-2B subunit gamma isoform X1 [K03241]
* EIF2S3 (112615886): translation initiation factor 2 subunit 3 [K03242]
* 112622073: translation initiation factor 2 subunit 3 [K03242]
* EIF2B4 (112636930): translation initiation factor eIF-2B subunit delta isoform X1 [K03680]
* EIF2B2 (112629259): translation initiation factor eIF-2B subunit beta [K03754]
* 112617405: stress-70 protein, mitochondrial isoform X1 [K04043]
* HSPA9 (112625713): stress-70 protein, mitochondrial [K04043]
* HSPD1 (112636000): 60 kDa heat shock protein, mitochondrial isoform X1 [K04077; EC 5.6.1.7]
* HSP90AB1 (112623675): heat shock protein HSP 90-beta isoform X1 [K04079]
* HSP90AA1 (112628278): heat shock protein HSP 90-alpha [K04079]
* ATF4 (112632664): cyclic AMP-dependent transcription factor ATF-4 isoform X1 [K04374]
* DDIT3 (112634041): DNA damage-inducible transcript 3 protein isoform X1 [K04452]
* TNFRSF10A (112630107): tumor necrosis factor receptor superfamily member 10A [K04722]
* TNFRSF10B (112630735): tumor necrosis factor receptor superfamily member 10B isoform X1 [K04722]
* 112604670: serine/threonine-protein phosphatase PP1-gamma catalytic subunit [K06269; EC 3.1.3.16]
* PPP1CA (112606994): serine/threonine-protein phosphatase PP1-alpha catalytic subunit isoform X1 [K06269; EC 3.1.3.16]
* PPP1CC (112634287): serine/threonine-protein phosphatase PP1-gamma catalytic subunit [K06269; EC 3.1.3.16]
* PPP1CB (112636950): serine/threonine-protein phosphatase PP1-beta catalytic subunit isoform X1 [K06269; EC 3.1.3.16]
* MTOR (112623568): serine/threonine-protein kinase mTOR [K07203; EC 2.7.11.1]
* RPTOR (112609602): regulatory-associated protein of mTOR isoform X1 [K07204]
* CHAC1 (112627652): glutathione-specific gamma-glutamylcyclotransferase 1 isoform X1 [K07232; EC 4.3.2.7]
* CHAC2 (112636956): glutathione-specific gamma-glutamylcyclotransferase 2 isoform X1 [K07232; EC 4.3.2.7]
* MLST8 (112613803): target of rapamycin complex subunit LST8 isoform X1 [K08266]
* DDIT4 (112631165): DNA damage-inducible transcript 4 protein [K08270]
* GABARAP (112608982): gamma-aminobutyric acid receptor-associated protein isoform X1 [K08341]
* GABARAPL2 (112613697): gamma-aminobutyric acid receptor-associated protein-like 2 [K08341]
* 112625376: GABA(A) receptor-associated protein [K08341]
* GABARAPL1 (112633963): gamma-aminobutyric acid receptor-associated protein-like 1 isoform X1 [K08341]
* LONP1 (112611827): lon protease homolog, mitochondrial isoform X1 [K08675; EC 3.4.21.53]
* EIF2AK3 (112605118): eukaryotic translation initiation factor 2-alpha kinase 3 isoform X1 [K08860; EC 2.7.11.1]
* ATF3 (112628888): cyclic AMP-dependent transcription factor ATF-3 isoform X1 [K09032]
* ATF5 (112612630): cyclic AMP-dependent transcription factor ATF-5 [K09044]
* HSPA5 (112608599): endoplasmic reticulum chaperone BiP [K09490; EC 5.6.1.10]
* BBC3 (112611835): bcl-2-binding component 3 [K10132]
* TELO2 (112613918): telomere length regulation protein TEL2 homolog [K11137]
* PPP1R15A (112612218): protein phosphatase 1 regulatory subunit 15A isoform X1 [K14019]
* AKT1S1 (112612631): proline-rich AKT1 substrate 1 isoform X1 [K16184]
* EIF2AK1 (112621777): eukaryotic translation initiation factor 2-alpha kinase 1 isoform X1 [K16194; EC 2.7.11.1]
* EIF2AK2 (112605212): interferon-induced, double-stranded RNA-activated protein kinase isoform X1 [K16195; EC 2.7.11.1]
* EIF2AK4 (112627816): eIF-2-alpha kinase GCN2 [K16196; EC 2.7.11.1]
* PPP1R15B (112619007): protein phosphatase 1 regulatory subunit 15B [K17558]
* TRIB3 (112633491): tribbles homolog 3 isoform X1 [K19518]
* GRB10 (112620824): growth factor receptor-bound protein 10 [K20064]
* DEPTOR (112629959): DEP domain-containing mTOR-interacting protein isoform X1 [K20402]
* TTI1 (112632586): TELO2-interacting protein 1 homolog [K20403]
* FGF21 (112613542): fibroblast growth factor 21 [K22429]
* 112617113: coiled-coil-helix-coiled-coil-helix domain-containing protein 2-like isoform X1 [K22758]
* 112617154: coiled-coil-helix-coiled-coil-helix domain-containing protein 2-like isoform X1 [K22758]
* 112620110: coiled-coil-helix-coiled-coil-helix domain-containing protein 2 [K22758]
* CHCHD2 (112620155): coiled-coil-helix-coiled-coil-helix domain-containing protein 2 isoform X1 [K22758]
* CHCHD10 (112633781): coiled-coil-helix-coiled-coil-helix domain-containing protein 10 [K22759]
* OMA1 (112613156): metalloendopeptidase OMA1, mitochondrial [K23010; EC 3.4.24.-]
